Biosynthesis of various plant secondary metabolites - Camelina sativa (false flax)
KEGG pathway csat00999
Organism: Camelina sativa (false flax) (Eukaryotes > Plants > Eudicots > Mustard family)
Projected from a reference pathway through KEGG orthologs, so not all of it need apply to this organism.
Class: Metabolism > Biosynthesis of other secondary metabolites

Reactions
* (S)-2,3-Epoxysqualene <=> beta-Amyrin (R06469, EC 5.4.99.39). Catalysed by beta-amyrin synthase: 104703235, 104714177.
* beta-Amyrin => Oleanolic acid. beta-Amyrin + 3 Oxygen + 3 [Reduced NADPH---hemoprotein reductase] <=> Oleanolic acid + 3 [Oxidized NADPH---hemoprotein reductase] + 4 H2O (R10924, EC 1.14.14.126). Catalysed by beta-amyrin 28-monooxygenase: 104719298, 104724031, 104732576.
* (+)-Pinoresinol => Lariciresinol. Lariciresinol + NADP+ <=> (+)-Pinoresinol + NADPH + H+ (R10225, EC 1.23.1.1). Catalysed by pinoresinol/lariciresinol reductase: 104719089, 104723827, 104723828, 104732343, 104741806, 104757581, 104757582, 104777243.
* Lariciresinol => Secoisolariciresinol. Secoisolariciresinol + NADP+ <=> Lariciresinol + NADPH + H+ (R10226, EC 1.23.1.2). Catalysed by pinoresinol/lariciresinol reductase: 104719089, 104723827, 104723828, 104732343, 104741806, 104757581, 104757582, 104777243.
* L-Methionine => S-Adenosyl-L-methionine. Orthophosphate + Diphosphate + S-Adenosyl-L-methionine <=> ATP + L-Methionine + H2O (R00177, EC 2.5.1.6). Catalysed by S-adenosylmethionine synthetase: 104707924, 104713423, 104737604, 104738733, 104746085, 104765582, 104782106, 104782200, 104783296, 104784593, 104785835, 104792468, 104793691.
* S-Adenosyl-L-methionine => Nicotianamine. 3 S-Adenosyl-L-methionine <=> 3 5'-Methylthioadenosine + Nicotianamine (R00075, EC 2.5.1.43). Catalysed by nicotianamine synthase: 104701054, 104708618, 104717596, 104730756, 104732729, 104734502, 104739516, 104754956, 104755112, 104758977, 104761659, 104766177, 104767547, 104768692, 104787782, 104789480.
* (-)-Pinoresinol => (-)-Lariciresinol. (-)-Lariciresinol + NADP+ <=> (-)-Pinoresinol + NADPH + H+ (R10227, EC 1.23.1.3). Catalysed by pinoresinol/lariciresinol reductase: 104719089, 104723827, 104723828, 104732343, 104741806, 104757581, 104757582, 104777243.
* (-)-Lariciresinol => (+)-Secoisolariciresinol. (+)-Secoisolariciresinol + NADP+ <=> (-)-Lariciresinol + NADPH + H+ (R10228, EC 1.23.1.4). Catalysed by pinoresinol/lariciresinol reductase: 104719089, 104723827, 104723828, 104732343, 104741806, 104757581, 104757582, 104777243.
* cis-beta-D-Glucosyl-2-hydroxycinnamate => cis-2-Hydroxycinnamate. cis-beta-D-Glucosyl-2-hydroxycinnamate + H2O <=> cis-2-Hydroxycinnamate + D-Glucose (R04998, EC 3.2.1.21). Catalysed by beta-glucosidase: 104699900, 104699901, 104702348, 104703166, 104703625, 104706766, 104714104, 104717441, 104719207, 104722131, 104722824, 104724966, 104725980, 104728888, 104730775, 104731306, 104736476, 104736520, 104738772, 104741197, 104744460, 104745088, 104748735, 104749048, 104749328, 104750237, 104750461, 104751486, 104752709, 104753172, 104754384, 104756887, 104757986, 104758567, 104760107, 104760500, 104761473, 104764620, 104770854, 104770855, 104771643, 104776628, 104777613, 104782992, 104782995, 104784892, 104787471, 104788280, 104788281, 104788282, 104788605, 104788754, BGLU28 (104788771), 104792566, 104793389; beta-glucosidase: 104711170, 104711172, 104738075, 104768683, 104770480, 104780507, 104780514, 109124763; beta-glucosidase: 104703782, 104703783, 104714513, 104752840.
* Feruloyl-CoA => 6-Hydroxyferuloyl-CoA. Feruloyl-CoA + 2-Oxoglutarate + Oxygen <=> 6-Hydroxyferuloyl-CoA + Succinate + CO2 (R11549, EC 1.14.11.61). Catalysed by feruloyl-CoA 6-hydroxylase: 104742969, 104745611, 104765146, 104778096.
* Scopoletin => Scopolin. UDP-glucose + Scopoletin <=> UDP + Scopolin (R03594, EC 2.4.1.128). Catalysed by scopoletin glucosyltransferase: 104716733, 104721391, 104729825, 104747371, 104766721, 104792866.
* Scopoletin => Fraxetin. Scopoletin + 2-Oxoglutarate + Oxygen <=> Fraxetin + Succinate + CO2 (R12222, EC 1.14.11.60). Catalysed by scopoletin 8-hydroxylase: 104745510, 104748679, 104765057, 104777120.
* Fraxetin => Sideretin. Fraxetin + [Reduced NADPH---hemoprotein reductase] + Oxygen <=> Sideretin + [Oxidized NADPH---hemoprotein reductase] + H2O (R12223, EC 1.14.14.164). Catalysed by fraxetin 5-hydroxylase: 104716994, 104720023, 104721639, 104727626, 104730082, 104733184.
* 3-Dehydroshikimate => 3,5-Dehydroshikimate. 3-Dehydroshikimate + NADP+ <=> 3,5-Dehydroshikimate + NADPH + H+ (R12885, EC 1.1.1.25). Catalysed by 3-dehydroquinate dehydratase / shikimate dehydrogenase: 104722375, 104722464, 104744798, 104744799, 104764324, 104764325, 104780456.
* Gallate => 1-O-Galloyl-beta-D-glucose. UDP-glucose + Gallate <=> UDP + 1-O-Galloyl-beta-D-glucose (R03297, EC 2.4.1.136). Catalysed by gallate 1-beta-glucosyltransferase: 104718360, 104718856, 104718858, 104723610, 104723612, 109125024.
